Organism: Dictyostelium discoideum

Inferred computationally, by protein orthology, from the curated human pathway; names of forms and residue numbers follow that pathway's proteins.

Steps (the source gives no order):

(1) HDAC10 deacetylates histone
Inputs: H2O + Acetylated core histone octamer
Outputs: acetate + Core histone octamer
Takes place in: nucleoplasm
Enzyme or catalyst: Homologues of HDAC10, histone deacetylase activity (EC 3.5.1.98)
Where:
  Acetylated core histone octamer = complex of 2 Acetylated histone H2A:H2B, Acetylated histone H3:H4 tetramer
  Acetylated histone H2A:H2B = complex of AcK(6,13,16,21)- histone H2B, AcK-histone H2A
  AcK(6,13,16,21)- histone H2B = any of AcK(6,13,16,21)-histone HIST1H2B, H2Bv3(2-126) {N6-acetyl-L-lysine at 6}
  AcK(6,13,16,21)-histone HIST1H2B = any of H2Bv3(2-127) {N6-acetyl-L-lysine at 22}, AcK(6,13,16,21)-HIST1H2BK
  AcK(6,13,16,21)-HIST1H2BK = any of H2Bv3(2-126) {N6-acetyl-L-lysine at 6}
  AcK-histone H2A = any of AcK-histone HIST1H2A, AcK-histone HIST2H2A, Homologues of Ack-HIST1H2AB
  AcK-histone HIST1H2A = any of Homologues of Ack-HIST1H2AA, Homologues of Ack-HIST1H2AB, Homologues of Ack-HIST1H2AH
  Homologues of Ack-HIST1H2AA = any of H2Av3(2-131) {N6-acetyl-L-lysine}, H2Av2(2-131) {N6-acetyl-L-lysine}, H2Av1(2-131) {N6-acetyl-L-lysine}, H2AX(2-131) {N6-acetyl-L-lysine}
  Homologues of Ack-HIST1H2AB = any of H2Av3(2-130) {N6-acetyl-L-lysine}, H2Av2(2-130) {N6-acetyl-L-lysine}, H2Av1(2-130) {N6-acetyl-L-lysine}, H2AX(2-130) {N6-acetyl-L-lysine}
  Homologues of Ack-HIST1H2AH = any of H2Av3(2-128) {N6-acetyl-L-lysine}, H2Av2(2-128) {N6-acetyl-L-lysine}, H2Av1(2-128) {N6-acetyl-L-lysine}, H2AX(2-128) {N6-acetyl-L-lysine}
  AcK-histone HIST2H2A = any of Homologues of Ack-HIST1H2AB, Homologues of AcK-HIST2H2AC
  Homologues of AcK-HIST2H2AC = any of H2Av3(2-129) {N6-acetyl-L-lysine}, H2Av2(2-129) {N6-acetyl-L-lysine}, H2Av1(2-129) {N6-acetyl-L-lysine}, H2AX(2-129) {N6-acetyl-L-lysine}
  Acetylated histone H3:H4 tetramer = complex of 2 AcK-HIST1H4, 2 Ghost homologue of AcK(5,15,19,24)-histone H3
  AcK-HIST1H4 = any of H4b (H4a) {N6-acetyl-L-lysine at 6}
  Core histone octamer = complex of 2 Histone H2A:H2B, Histone H3:H4 tetramer
  Histone H2A:H2B = complex of Histone H2A, Histone H2B
  Histone H2A = any of Histone HIST1H2A, Histone HIST2H2A, Homologues of HIST1H2AB
  Histone HIST1H2A = any of Homologues of HIST1H2AA, Homologues of HIST1H2AB, Homologues of HIST1H2AJ
  Homologues of HIST1H2AA = any of H2Av3(2-131), H2Av2(2-131), H2Av1(2-131), H2AX(2-131)
  Homologues of HIST1H2AB = any of H2Av3(2-130), H2Av2(2-130), H2Av1(2-130), H2AX(2-130)
  Homologues of HIST1H2AJ = any of H2Av3(2-128), H2Av2(2-128), H2Av1(2-128), H2AX(2-128)
  Histone HIST2H2A = any of Homologues of HIST1H2AB, Homologues of HIST2H2AC
  Homologues of HIST2H2AC = any of H2Av3(2-129), H2Av2(2-129), H2Av1(2-129), H2AX(2-129)
  Histone H2B = any of H2Bv3(2-127)
  Histone H3:H4 tetramer = complex of 2 Ghost homologue of Histone H3, 2 H4b (H4a)
  Homologues of HDAC10 = any of HDAC10, hdaD(1-669)
PMID: 11726666, 11861901, 11739383, 11677242

(2) HDAC8 deacetylates histones
Inputs: H2O + Acetylated core histone octamer
Outputs: acetate + Core histone octamer
Takes place in: nucleoplasm
Enzyme or catalyst: HDAC8 (hdaA), histone deacetylase activity (EC 3.5.1.98)
PMID: 10922473, 21302972, 23175386, 20545365, 10748112, 10926844

Participating genes (9): H2AX, H2Av1, H2Av2, H2Av3, H2Bv3, H4a, hdaA, hdaC, hdaD

Name of the pathway: HDACs deacetylate histones
Reactome R-DDI-3214815

Parent pathway: Chromatin modifying enzymes

PMID: 10860984, 10922406, 17694087, 16289629, 18292778, 15798178, 19747008, 23630073, 8824626, 11841934, 12024216, 12606581, 11931768, 16955068, 21872466, 17211407, 11804585, 12628926, 12711221, 15050820, 16681389, 21240272, 17956988, 12429021, 10944117, 18285338, 19065135, 11948178, 9278492, 18282481